A KEGG organism pathway
Organism: Calonectris borealis (Cory's shearwater) (Eukaryotes > Animals > Birds > other Neoaves)
Projected from a reference pathway through KEGG orthologs, so not all of it need apply to this organism.
Only part of this genome's gene assignments is listed here.

Reaction sequence 1
1. sn-Glycerol 3-phosphate => 1-Acyl-sn-glycerol 3-phosphate. sn-Glycerol 3-phosphate + Acyl-CoA <=> 1-Acyl-sn-glycerol 3-phosphate + CoA (R00851, EC 2.3.1.15). Catalysed by glycerol-3-phosphate O-acyltransferase 1/2: GPAM (142084397), 142093441; glycerol-3-phosphate O-acyltransferase 3/4: 142082145, 142082150, GPAT4 (142093597).
2. 1-Acyl-sn-glycerol 3-phosphate => Phosphatidate. Phosphatidate + CoA <=> 1-Acyl-sn-glycerol 3-phosphate + Acyl-CoA (R02241, EC 2.3.1.51). Catalysed by lysophosphatidate acyltransferase: AGPAT1 (142074178), AGPAT2 (142091440), 142092118; lysocardiolipin and lysophospholipid acyltransferase: LCLAT1 (142080961); lysophospholipid acyltransferase 1/2: MBOAT1 (142079139), MBOAT2 (142080155); lysophosphatidic acid acyltransferase / lysophosphatidylinositol acyltransferase: AGPAT4 (142080590), AGPAT3 (142092934); lysophosphatidiate acyltransferase: AGPAT5 (142080188).
3. Phosphatidate => 1,2-Diacyl-sn-glycerol. Phosphatidate + H2O <=> 1,2-Diacyl-sn-glycerol + Orthophosphate (R02239, EC 3.1.3.4). Catalysed by phospholipid phosphatase: PLPP1 (142075693), PLPP3 (142084744), PLPP2 (142094016); phosphatidate phosphatase LPIN: LPIN2 (142078847), LPIN1 (142080129), LPIN3 (142089493); diacylglycerol diphosphate phosphatase / phosphatidate phosphatase: PLPP4 (142084450), PLPP5 (142093568).
4. 1,2-Diacyl-sn-glycerol => Triacylglycerol. Triacylglycerol + CoA <=> 1,2-Diacyl-sn-glycerol + Acyl-CoA (R02251, EC 2.3.1.20). Catalysed by diacylglycerol O-acyltransferase 2: DGAT2 (142077945), 142087566.

Reaction sequence 2
1. Triacylglycerol => 1,2-Diacyl-sn-glycerol. Triacylglycerol + H2O <=> 1,2-Diacyl-sn-glycerol + Fatty acid (R02250, EC 3.1.1.3). Catalysed by bile salt-stimulated lipase: 142091404, 142091405; pancreatic triacylglycerol lipase: 142084632; pancreatic lipase-related protein 3: 142084424, 142084425; patatin-like phospholipase domain-containing protein 2: 142087489, PNPLA2 (142088049); hepatic triacylglycerol lipase: LIPC (142086771); endothelial lipase: 142075074, 142075359.
2. 1,2-Diacyl-sn-glycerol => 1-Acylglycerol. 1,2-Diacyl-sn-glycerol + H2O <=> 1-Acylglycerol + Fatty acid (R02687, EC 3.1.1.3). Catalysed by bile salt-stimulated lipase: 142091404, 142091405; pancreatic triacylglycerol lipase: 142084632; pancreatic lipase-related protein 3: 142084424, 142084425; patatin-like phospholipase domain-containing protein 2: 142087489, PNPLA2; hepatic triacylglycerol lipase: LIPC; endothelial lipase: 142075074, 142075359.
3. 1-Acylglycerol => Glycerol. 1-Acylglycerol + H2O <=> Glycerol + Fatty acid (R01351, EC 3.1.1.23). Catalysed by acylglycerol lipase: MGLL (142086206).

Further reactions
- Glycerol => sn-Glycerol 3-phosphate. ATP + Glycerol <=> ADP + sn-Glycerol 3-phosphate (R00847, EC 2.7.1.30). Catalysed by glycerol kinase: GK (142093438).
- 1-Acylglycerol => 1-Acyl-sn-glycerol 3-phosphate. ATP + 1-Acylglycerol <=> ADP + 1-Acyl-sn-glycerol 3-phosphate (R02757, EC 2.7.1.94). Catalysed by acylglycerol kinase: AGK (142085809).
- 1-Acylglycerol => 1,2-Diacyl-sn-glycerol. Acyl-CoA + 1-Acylglycerol <=> CoA + 1,2-Diacyl-sn-glycerol (R03755, EC 2.3.1.22). Catalysed by 2-acylglycerol O-acyltransferase 2: MOGAT2 (142077947); 2-acylglycerol O-acyltransferase 1: MOGAT1 (142085811).
- 1,2-Diacyl-sn-glycerol => Phosphatidate. ATP + 1,2-Diacyl-sn-glycerol <=> ADP + Phosphatidate (R02240, EC 2.7.1.107). Catalysed by diacylglycerol kinase (ATP): DGKA (142073588), DGKQ (142075482), DGKH (142077154), DGKB (142079440), DGKZ (142083095), 142085550, DGKD (142085748), DGKI (142085835), 142087890, DGKE (142090966).
- Digalactosyl-diacylglycerol => 1,2-Diacyl-3-beta-D-galactosyl-sn-glycerol. Digalactosyl-diacylglycerol + H2O <=> 1,2-Diacyl-3-beta-D-galactosyl-sn-glycerol + D-Galactose (R04470, EC 3.2.1.22). Catalysed by alpha-galactosidase: GLA (142087705).
- Triacylglycerol => Fatty acid + 1,2-Diacyl-sn-glycerol. Glycerol + Fatty acid <=> Triacylglycerol (R01350, EC 3.1.1.34). Catalysed by lipoprotein lipase: LPL (142075211).
- 1-Acylglycerol => 1,2-Diacyl-sn-glycerol. 2,3-Dehydroacyl-CoA + 1-Acylglycerol <=> CoA + 1,2-Diacyl-sn-glycerol (R03756, EC 2.3.1.22). Catalysed by 2-acylglycerol O-acyltransferase 2: MOGAT2; 2-acylglycerol O-acyltransferase 1: MOGAT1.
- Glycerone => Glycerone phosphate. ATP + Glycerone <=> ADP + Glycerone phosphate (R01011, EC 2.7.1.29). Catalysed by triose/dihydroxyacetone kinase / FAD-AMP lyase (cyclizing): TKFC (142088306).
- Glycerol <=> D-Glyceraldehyde. Glycerol + NAD+ <=> D-Glyceraldehyde + NADH + H+ (R01036, EC 1.1.1.21). Catalysed by aldehyde reductase: 142086571, 142086586, 142086590, 142086634.
- D-Glyceraldehyde <=> D-Glycerate. D-Glyceraldehyde + NAD+ + H2O <=> D-Glycerate + NADH + H+ (R01752, EC 1.2.1.3). Catalysed by aldehyde dehydrogenase (NAD+): 142074302, 142076685, ALDH2 (142090160), ALDH3A2 (142090513); aldehyde dehydrogenase family 9 member A1: ALDH9A1 (142085125); aldehyde dehydrogenase family 7 member A1: ALDH7A1 (142075890).
- D-Glycerate => 2-Phospho-D-glycerate. D-Glycerate + ATP <=> 2-Phospho-D-glycerate + ADP (R08572, EC 2.7.1.165). Catalysed by glycerate 2-kinase: GLYCTK (142086269).
- Glycerol <=> D-Glyceraldehyde. Glycerol + NADP+ <=> D-Glyceraldehyde + NADPH + H+ (R01041, EC 1.1.1.2, 1.1.1.21). Catalysed by alcohol dehydrogenase (NADP+): AKR1A1 (142084831); aldehyde reductase: 142086571, 142086586, 142086590, 142086634.

The pathway described above: Glycerolipid metabolism - Calonectris borealis (Cory's shearwater)
KEGG pathway cbor00561
Class: Metabolism > Lipid metabolism

Modules complete in this genome
- Acylglycerol degradation (M00098)
- Triacylglycerol biosynthesis (M00089)
